Pathway: Ribosome biogenesis in eukaryotes - Clavibacter seminis
KEGG pathway csei03008
Organism: Clavibacter seminis (Prokaryotes > Bacteria > Actinomycetota > Clavibacter)
Projected from a reference pathway through KEGG orthologs, so not all of it need apply to this organism.
Only part of this genome's gene assignments is listed here.
Class: Genetic Information Processing > Translation

[Genes]
- rnc (KYT88_07045): ribonuclease III [K03685; EC 3.1.26.3]
- orn (KYT88_07460): oligoribonuclease [K13288; EC 3.1.-.-]
